Organism: Digitaria exilis

Inferred computationally, by protein orthology, from the curated rice pathway; names of forms and residue numbers follow that pathway's proteins.

Steps, following the curated links (steps without a link are placed after those that make their inputs):

Reaction 1: UDP-N-acetylmuramoylalanine--D-glutamate ligase
Inputs: UDP-N-acetylmuramoyl-L-alanine + D-Glu + ATP
Outputs: UDP-N-acetylmuramoyl-L-alanyl-D-glutamate + Pi + ADP
Takes place in: cytosol
Catalysed by: Homologues of Mur ligase family protein (LOC_OS10G40130.1), UDP-N-acetylmuramoylalanine-D-glutamate ligase activity (EC 6.3.2.9)
Where:
  D-Glu = D-glutamic acid
  UDP-N-acetylmuramoyl-L-alanyl-D-glutamate = UDP-N-acetylmuramoyl-L-alanyl-D-glutamic acid
  Homologues of Mur ligase family protein (LOC_OS10G40130.1) = any of Dexi9A01G0029580, Dexi9B01G0028460
Leads to: step 2

Reaction 2: UDP-N-acetylmuramoylalanyl-D-glutamate--2,6-diaminopimelate ligase
Inputs: UDP-N-acetylmuramoyl-L-alanyl-D-glutamate + meso-diaminopimelate + ATP
Outputs: UDP-N-acetylmuramoyl-L-alanyl-D-glutamyl-meso-2,6-diaminoheptanedioate + Pi + ADP
Takes place in: cytosol
Catalysed by: Homologues of Mur ligase family protein (LOC_OS10G40130.1), UDP-N-acetylmuramoylalanine-D-glutamate ligase activity (EC 6.3.2.9)
Where:
  meso-diaminopimelate = meso-2,6-diaminopimelic acid
  UDP-N-acetylmuramoyl-L-alanyl-D-glutamyl-meso-2,6-diaminoheptanedioate = UDP-N-acetylmuramoyl-L-alanyl-D-gamma-glutamyl-meso-2,6-diaminoheptanedioic acid
Leads to: step 4

Reaction 3: D-alanine--D-alanine ligase
Inputs: 2 D-Ala [cytosol] + ATP [cytosol]
Outputs: D-alanyl-D-alanine [cytoplasm] + Pi [cytosol] + ADP [cytosol]
Catalysed by: D-alanine--D-alanine ligase [cytosol], D-alanine-D-alanine ligase activity (EC 6.3.2.4)
Where:
  D-Ala = D-alanine
  D-alanine--D-alanine ligase = any of Homologues of phosphoribosylaminoimidazole carboxylase (LOC_OS01G10280.1), Homologues of D-alanine--D-alanine ligase family (LOC_OS07G49110.1)
  Homologues of phosphoribosylaminoimidazole carboxylase (LOC_OS01G10280.1) = any of Dexi5B01G0002940, Dexi5A01G0002900
  Homologues of D-alanine--D-alanine ligase family (LOC_OS07G49110.1) = any of Dexi2A01G0037360, Dexi2B01G0036360
Leads to: step 4

Reaction 4: UDP-N-acetylmuramoylalanyl-D-glutamyl-2,6-diaminopimelate--D-alanyl- D-alanine ligase
Inputs: UDP-N-acetylmuramoyl-L-alanyl-D-glutamyl-meso-2,6-diaminoheptanedioate [cytosol] + D-alanyl-D-alanine [cytoplasm] + ATP [cytosol]
Outputs: a UDP-N-acetylmuramoyl-pentapeptide [cytosol] + Pi [cytosol] + ADP [cytosol]
Catalysed by: Homologues of Mur ligase family protein (LOC_OS10G40130.1) [cytosol], UDP-N-acetylmuramoylalanine-D-glutamate ligase activity (EC 6.3.2.9)

Reaction 5: UDP-N-acetylglucosamine 1-carboxyvinyltransferase
Inputs: UDP-GlcNAc + PEP
Outputs: UDP-GlcNAc-enolpyruvate + Pi
Takes place in: cytosol
Catalysed by: Homologues of UDP-N-acetylglucosamine transferase subunit ALG13 (LOC_OS02G26814.1), UDP-N-acetylglucosamine 1-carboxyvinyltransferase activity (EC 2.5.1.7)
Where:
  UDP-GlcNAc = UDP-N-acetyl-alpha-D-glucosamine(2-)
  PEP = phosphonatoenolpyruvate
  UDP-GlcNAc-enolpyruvate = UDP-N-acetyl-3-O-(1-carboxyvinyl)-D-glucosamine
  Homologues of UDP-N-acetylglucosamine transferase subunit ALG13 (LOC_OS02G26814.1) = any of Dexi1B01G0012970, Dexi1A01G0013790

Members (8): Dexi1A01G0013790, Dexi1B01G0012970, Dexi2A01G0037360, Dexi2B01G0036360, Dexi5A01G0002900, Dexi5B01G0002940, Dexi9A01G0029580, Dexi9B01G0028460

Pathway: Peptidoglycan biosynthesis I
Plant Reactome R-DEX-1119436

Part of: Carbohydrate metabolism